One subsystem of EMBL GEMs Vulcanibacillus modesticaldus BR, a genome-scale metabolic model of Vulcanibacillus modesticaldus BR: 4 reactions and 3 genes.
The model file names no subsystems; reactions are grouped by the subsystem or pathway that their identifiers have in BiGG, VMH, KEGG or MetaCyc, so a group may be only a fragment of its pathway.

- H2O + 2-Methylprop-2-enoyl-CoA => (S)-3-Hydroxyisobutyryl-CoA in the cytosol. 3-hydroxyacyl-CoA dehydratase (3-hydroxyisobutyryl-CoA) (mitochondria) (EC 4.2.1.17), no gene assigned.
- H2O + Trans-2-Methylbut-2-enoyl-CoA <=> (S)-3-Hydroxy-2-methylbutyryl-CoA in the cytosol. 2 Methylprop 2 enoyl CoA  2 Methylbut 2 enoyl CoA (EC 4.2.1.17), encoded by WP_069657552.1.
- NAD+ + (S)-3-Hydroxy-2-methylbutyryl-CoA <=> H+ + NADH + 2-Methyl-3-acetoacetyl-CoA in the cytosol. 3 hydroxyacyl CoA dehydrogenase  2 Methylacetoacetyl CoA (EC 1.1.1.35), encoded by WP_069657560.1.
- CoA + 2-Methyl-3-acetoacetyl-CoA => Acetyl-CoA + Propanoyl-CoA in the cytosol. 2-Methylacetyl-CoA thiolase (EC 2.3.1.9), encoded by WP_069657561.1.

Genes: WP_069657552.1, WP_069657560.1, WP_069657561.1

Subsystem: Valine, leucine and isoleucine degradation